LPS lipid A biosynthesis in Qipengyuania oceanensis

Class: Bacterial outer membrane biogenesis. Proteins placed by automatic annotation (unreviewed entries).

Member: UDP-N-acetylglucosamine diphosphorylase (EC 2.7.7.23); glucosamine-1-phosphate N-acetyltransferase (EC 2.3.1.157). Genes: glmU (GRI48_03980, A0A844YF45)
  N-acetyl-alpha-D-glucosamine 1-phosphate + UTP + H(+) = UDP-N-acetyl-alpha-D-glucosamine + diphosphate [RHEA:13509]
  alpha-D-glucosamine 1-phosphate + acetyl-CoA = N-acetyl-alpha-D-glucosamine 1-phosphate + CoA + H(+) [RHEA:13725]
